Dimethylallyl diphosphate biosynthesis in Nocardioides silvaticus

Class: Isoprenoid biosynthesis. Proteins placed by automatic annotation (unreviewed entries).

Sub-pathway: dimethylallyl diphosphate from (2E)-4-hydroxy-3-methylbutenyl diphosphate
Step 1 of 1: 4-hydroxy-3-methylbut-2-enyl diphosphate reductase (EC 1.17.7.4). Genes: ispH (DJ010_14100, A0A316TJ26)
  dimethylallyl diphosphate + 2 oxidized [2Fe-2S]-[ferredoxin] + H2O = (2E)-4-hydroxy-3-methylbut-2-enyl diphosphate + 2 reduced [2Fe-2S]-[ferredoxin] + 2 H(+) [RHEA:24825]
  isopentenyl diphosphate + 2 oxidized [2Fe-2S]-[ferredoxin] + H2O = (2E)-4-hydroxy-3-methylbut-2-enyl diphosphate + 2 reduced [2Fe-2S]-[ferredoxin] + 2 H(+) [RHEA:24488]

Sub-pathway: dimethylallyl diphosphate from isopentenyl diphosphate
Step 1 of 1: isopentenyl-diphosphate Delta-isomerase (EC 5.3.3.2). Genes: idi (DJ010_13650, A0A316TEF3)
  isopentenyl diphosphate = dimethylallyl diphosphate [RHEA:23284]
